Organism: Amedibacterium intestinale 9CBEGH2, genome GCF_010537335.1 (Erysipelotrichia); 8 of 12 orthologous groups of one pathway present.

- ribA, GTP cyclohydrolase II (COG0807; EC 3.5.4.25): A9CBEGH2_RS09575 (WP_008394621.1, 401 aa)
- RibD1, Diaminohydroxyphosphoribosylaminopyrimidine deaminase (COG0117; EC 3.5.4.26): A9CBEGH2_RS09565 (WP_008690020.1, 366 aa)
- RibD2, 5-amino-6-(5-phosphoribosylamino)uracil reductase (COG1985; EC 1.1.1.193): A9CBEGH2_RS09565 (WP_008690020.1, 366 aa)
- RibB, 3,4-dihydroxy-2-butanone 4-phosphate synthase (COG0108; EC 4.1.99.12): A9CBEGH2_RS09575 (WP_008394621.1, 401 aa)
- RibE, 6,7-dimethyl-8-ribityllumazine synthase (COG0054; EC 2.5.1.78): A9CBEGH2_RS09580 (WP_008394619.1, 155 aa)
- RibC, Riboflavin synthase (COG0307; EC 2.5.1.9): A9CBEGH2_RS09570 (WP_008394622.1, 211 aa)
- RibF1, FAD synthase (COG0196; EC 2.7.7.2): A9CBEGH2_RS03575 (WP_115714867.1, 317 aa)
- RibL, FAD synthase (COG0615; EC 2.7.7.2): A9CBEGH2_RS00040 (WP_118277667.1, 128 aa)
Not found in this genome: gch3 (COG2429), ArfB (COG1402), RibCA (COG1731), RifK (COG1339)

Pathway or system: Riboflavin/FAD biosynthesis.
